2-deoxy-D-ribose 1-phosphate degradation in Hydrogenobacter thermophilus TK-6

Class: Carbohydrate degradation. Proteins placed by automatic annotation (unreviewed entries).

Sub-pathway: D-glyceraldehyde 3-phosphate and acetaldehyde from 2-deoxy-alpha-D-ribose 1-phosphate
Step 2 of 2: deoxyribose-phosphate aldolase (EC 4.1.2.4). Genes: deoC (HTH_0811, D3DHG9)
  2-deoxy-D-ribose 5-phosphate = D-glyceraldehyde 3-phosphate + acetaldehyde [RHEA:12821]
